A KEGG organism pathway
Organism: Microcystis protocystis (Prokaryotes > Bacteria > Cyanobacteriota > Microcystis)
Genes are placed on KEGG's reference pathway by orthology. The organism may not use every step.
Only part of this genome's gene assignments is listed here.

Reactions:
  1-Deoxy-D-xylulose 5-phosphate + Iminoglycine + Thiocarboxy-[sulfur-carrier protein] => 2-[(2R,5Z)-2-Carboxy-4-methylthiazol-5(2H)-ylidene]ethyl phosphate. 1-Deoxy-D-xylulose 5-phosphate + Iminoglycine + Thiocarboxy-[sulfur-carrier protein] <=> 2-[(2R,5Z)-2-Carboxy-4-methylthiazol-5(2H)-ylidene]ethyl phosphate + Sulfur-carrier protein + 2 H2O (R10247, EC 2.8.1.10). Catalysed by thiazole synthase: thiO (ACQY1X_04225).
  Aminoimidazole ribotide => 4-Amino-2-methyl-5-(phosphooxymethyl)pyrimidine. Aminoimidazole ribotide + S-Adenosyl-L-methionine <=> 4-Amino-2-methyl-5-(phosphooxymethyl)pyrimidine + 5'-Deoxyadenosine + L-Methionine + Formate + CO (R03472, EC 4.1.99.17). Catalysed by phosphomethylpyrimidine synthase: thiC (ACQY1X_01095).
  Thiamin monophosphate => Thiamin diphosphate. ATP + Thiamin monophosphate <=> ADP + Thiamin diphosphate (R00617, EC 2.7.4.16). Catalysed by thiamine-monophosphate kinase: thiL (ACQY1X_08030).

The pathway described above: Thiamine metabolism - Microcystis protocystis
KEGG pathway mprc00730
Class: Metabolism > Metabolism of cofactors and vitamins
